A KEGG organism pathway
Organism: Streptomyces antimycoticus (Prokaryotes > Bacteria > Actinomycetota > Streptomyces)
Derived from the reference map by orthology, which does not show that the pathway is active here.
Only part of this genome's gene assignments is listed here.

## Reactions
  2-Hydroxy-2,4-pentadienoate => 4-Hydroxy-2-oxopentanoate. 2-Hydroxy-2,4-pentadienoate + H2O <=> 4-Hydroxy-2-oxopentanoate (R02601, EC 4.2.1.80). Catalysed by 2-keto-4-pentenoate hydratase: QR300_07715, mhpD (QR300_10255), QR300_10275.
  4-Hydroxy-2-oxopentanoate => Pyruvate + Acetaldehyde. Acetaldehyde + Pyruvate <=> 4-Hydroxy-2-oxopentanoate (R00750, EC 4.1.3.39). Catalysed by 4-hydroxy 2-oxovalerate aldolase: dmpG (QR300_07705), dmpG (QR300_10245).
  Acetaldehyde => Acetyl-CoA. Acetaldehyde + CoA + NAD+ <=> Acetyl-CoA + NADH + H+ (R00228, EC 1.2.1.10). Catalysed by acetaldehyde dehydrogenase: QR300_07710, QR300_10250.
  2-Hydroxymuconate <=> gamma-Oxalocrotonate (R03966, EC 5.3.2.6). Catalysed by 4-oxalocrotonate tautomerase: QR300_10340, QR300_38270.
  gamma-Oxalocrotonate => 2-Hydroxy-2,4-pentadienoate. gamma-Oxalocrotonate <=> 2-Hydroxy-2,4-pentadienoate + CO2 (R02602, EC 4.1.1.77). Catalysed by 2-oxo-3-hexenedioate decarboxylase: QR300_10270.

Name of this pathway: Dioxin degradation - Streptomyces antimycoticus
KEGG pathway sant00621
Class: Metabolism > Xenobiotics biodegradation and metabolism

Dioxins and dioxin-like compounds, including PCDDs, PCDFs and PCBs, are persistent organic pollutants (POPs) that are resistant to environmental degradation. However, POPs can be degraded by certain microorganisms with acquisition of a novel set of enzymes, such as biphenyl degradation by Paraburkholderia xenovorans LB400 involving four novel enzymes encoded in operon-like structures. DDT, another POP, and carbazol are also known to be degraded in similar pathways.
